Organism: Eucalyptus grandis
Source: MapMan bin assignment (PLAZA 5.0)

Genes assigned to this bin (3):
- LOC104448345 (trafficking protein particle complex subunit 3)
- LOC104448348 (trafficking protein particle complex subunit 3)
- LOC104450210 (trafficking protein particle complex subunit 3)

MapMan bin: Vesicle trafficking > ER export trafficking > vesicle tethering > TRAPP-I tethering complex > component TRAPPC3/BET3
Identifier: 22.1.3.1.3
Parent bin: Vesicle trafficking > ER export trafficking > vesicle tethering > TRAPP-I tethering complex
